Exchange and demand reactions in Helicobacter heilmannii
Subsystem of EMBL GEMs Helicobacter heilmannii, a genome-scale metabolic model of Helicobacter heilmannii. It holds 90 reactions.

Boundary reactions, extracellular space, both ways: H2O; H+; L-Leucine; 3-Oxoadipate; L-alanine-D-glutamate-meso-2,6-diaminoheptanedioate; 4-Hydroxybenzoate; L-Alanine; Chloride; 5-Methylthio-D-ribose; L Arabinitol; Acetoacetate; Acetaldehyde; Acetate; Phosphate; Ammonium; Acetamide; 2-Oxoglutarate; L-Malate; L-Asparagine; D-Alanine; L-Glutamine; Glycine; L-Serine; L-Threonine; L-Arginine; Cys-Gly; N-Acetyl-D-glucosamine(anhydrous)N-Acetylmuramic acid; Fe3+; Ornithine; L-Aspartate; Potassium; L-Proline; Methanol; Butyrate (n-C4:0); Calcium; Citrate; Magnesium; Mn2+; Co2+; Zinc; Succinate; Formate; Oxalate; CO2; Core oligosaccharide lipid A; Cu2+; O2; L-Glutamate; Dimethyl sulfide; Dimethyl sulfoxide; D-Serine; Ethanol; H2; Fe2+; Formamide; Fumarate; Reduced glutathione; D-Glucuronate; Beta-1,3/1,4-glucan (Barley, n=6, Glc beta1->3,4 Glc); Glycerol; Guanine; Hydrogen sulfide; Protoheme; L-Histidine; Hypoxanthine; Taurine; Indole 3 acetaldehyde; KDO(2)-lipid IV(A); KDO(2)-lipid (A); L-Lactate; Nitrite; Nitrate; Phenylacetic acid; Propionate (n-C3:0); L-Prolinylglycine; Putrescine; Pyruvate; Sulfate; L-Valine; Spermidine; Urea; Sulfite; Sulfur; Thiamin; Toluene; Thiosulfate.

Boundary reactions, cytosol, leaves the system: 2-Octaprenyl-6-hydroxyphenol; P-Cresol; 5'-deoxyribose; (2R,4S)-2-methyl-2,3,3,4-tetrahydroxytetrahydrofuran.